Mycolic acid biosynthesis in Streptomyces populi

Class: Lipid metabolism. Proteins placed by automatic annotation (unreviewed entries).

Member: enoyl-[acyl-carrier-protein] reductase (NADH) (EC 1.3.1.9). Genes: CW362_38880 (A0A2I0SCT9)
  a 2,3-saturated acyl-[ACP] + NAD(+) = a (2E)-enoyl-[ACP] + NADH + H(+) [RHEA:10240]
